Organism: Hordeum vulgare
Source: MapMan bin assignment (PLAZA 5.0)

Genes assigned to this bin (3):
- Horvu_MOREX_3H01G157000
- Horvu_MOREX_6H01G250500
- Horvu_MOREX_7H01G490000

MapMan bin: External stimuli response > light > UV-B light > transcriptional regulator (HY5)
Identifier: 26.1.3.2
Parent bin: External stimuli response > light > UV-B light
